Organism: Solanum tuberosum
Source: MapMan bin assignment (Mercator4 v7, UniTato)

Genes assigned to this bin (1):
- Soltu.DM.01G002390

MapMan bin: RNA processing > pre-RNA group-I/-II intron splicing > helicase activities > group-I intron RNA splicing helicase *(ABO6)
Identifier: 15.2.7.3
Parent bin: RNA processing > pre-RNA group-I/-II intron splicing > helicase activities
